# Biotin metabolism - Tatumella citrea
KEGG pathway tci00780
Organism: Tatumella citrea (Prokaryotes > Bacteria > Enterobacteria > Tatumella)
The steps and any description are KEGG's general ones. This genome's genes are matched to them by orthology.
Class: Metabolism > Metabolism of cofactors and vitamins

Pimeloyl-ACP biosynthesis, BioC-BioH pathway, malonyl-ACP => pimeloyl-ACP (module M00572, complete in this genome)
Step 1: Malonyl-[acyl-carrier protein] => Malonyl-[acp] methyl ester. S-Adenosyl-L-methionine + Malonyl-[acyl-carrier protein] <=> S-Adenosyl-L-homocysteine + Malonyl-[acp] methyl ester (R09543, EC 2.1.1.197). Catalysed by malonyl-CoA O-methyltransferase: A7K98_06405.
Step 2: Malonyl-[acp] methyl ester => 3-Ketoglutaryl-[acp] methyl ester. Malonyl-[acp] methyl ester + Malonyl-[acyl-carrier protein] <=> 3-Ketoglutaryl-[acp] methyl ester + CO2 + Acyl-carrier protein (R10115, EC 2.3.1.179, 2.3.1.41). Catalysed by 3-oxoacyl-[acyl-carrier-protein] synthase I: A7K98_13830; 3-oxoacyl-[acyl-carrier-protein] synthase II: A7K98_07570.
Step 3: 3-Ketoglutaryl-[acp] methyl ester => 3-Hydroxyglutaryl-[acp] methyl ester. 3-Ketoglutaryl-[acp] methyl ester + NADPH + H+ <=> 3-Hydroxyglutaryl-[acp] methyl ester + NADP+ (R10116, EC 1.1.1.100). Catalysed by 3-oxoacyl-[acyl-carrier protein] reductase: A7K98_01970, fabG (A7K98_07560).
Step 4: 3-Hydroxyglutaryl-[acp] methyl ester => Enoylglutaryl-[acp] methyl ester. 3-Hydroxyglutaryl-[acp] methyl ester <=> Enoylglutaryl-[acp] methyl ester + H2O (R10117, EC 4.2.1.59). Catalysed by 3-hydroxyacyl-[acyl-carrier-protein] dehydratase: A7K98_15855.
Step 5: Enoylglutaryl-[acp] methyl ester => Glutaryl-[acp] methyl ester. Enoylglutaryl-[acp] methyl ester + NADPH + H+ <=> Glutaryl-[acp] methyl ester + NADP+ (R10118, EC 1.3.1.10). Catalysed by enoyl-[acyl-carrier protein] reductase I: A7K98_10140.
Step 6: Glutaryl-[acp] methyl ester => 3-Ketopimeloyl-[acp] methyl ester. Glutaryl-[acp] methyl ester + Malonyl-[acyl-carrier protein] <=> 3-Ketopimeloyl-[acp] methyl ester + CO2 + Acyl-carrier protein (R10119, EC 2.3.1.179, 2.3.1.41). Catalysed by 3-oxoacyl-[acyl-carrier-protein] synthase I: A7K98_13830; 3-oxoacyl-[acyl-carrier-protein] synthase II: A7K98_07570.
Step 7: 3-Ketopimeloyl-[acp] methyl ester => 3-Hydroxypimeloyl-[acp] methyl ester. 3-Ketopimeloyl-[acp] methyl ester + NADPH + H+ <=> 3-Hydroxypimeloyl-[acp] methyl ester + NADP+ (R10120, EC 1.1.1.100). Catalysed by 3-oxoacyl-[acyl-carrier protein] reductase: A7K98_01970, fabG.
Step 8: 3-Hydroxypimeloyl-[acp] methyl ester => Enoylpimeloyl-[acp] methyl ester. 3-Hydroxypimeloyl-[acp] methyl ester <=> Enoylpimeloyl-[acp] methyl ester + H2O (R10121, EC 4.2.1.59). Catalysed by 3-hydroxyacyl-[acyl-carrier-protein] dehydratase: A7K98_15855.
Step 9: Enoylpimeloyl-[acp] methyl ester => Pimeloyl-[acyl-carrier protein] methyl ester. Enoylpimeloyl-[acp] methyl ester + NADPH + H+ <=> Pimeloyl-[acyl-carrier protein] methyl ester + NADP+ (R10122, EC 1.3.1.10). Catalysed by enoyl-[acyl-carrier protein] reductase I: A7K98_10140.
Step 10: Pimeloyl-[acyl-carrier protein] methyl ester => Pimeloyl-[acyl-carrier protein]. Pimeloyl-[acyl-carrier protein] methyl ester + H2O <=> Pimeloyl-[acyl-carrier protein] + Methanol (R09725, EC 3.1.1.85). Catalysed by pimeloyl-[acyl-carrier protein] methyl ester esterase: A7K98_00285.

Biotin biosynthesis, pimeloyl-ACP/CoA => biotin (module M00123, complete in this genome)
Step 1: Pimeloyl-[acyl-carrier protein] => 8-Amino-7-oxononanoate. Pimeloyl-[acyl-carrier protein] + L-Alanine <=> 8-Amino-7-oxononanoate + Acyl-carrier protein + CO2 (R10124, EC 2.3.1.47). Catalysed by 8-amino-7-oxononanoate synthase: A7K98_06400, A7K98_08115.
Step 2: New starting compound: Pimeloyl-CoA => 8-Amino-7-oxononanoate. Pimeloyl-CoA + L-Alanine <=> 8-Amino-7-oxononanoate + CoA + CO2 (R03210, EC 2.3.1.47). Catalysed by 8-amino-7-oxononanoate synthase: A7K98_06400, A7K98_08115.
Step 3: 8-Amino-7-oxononanoate => 7,8-Diaminononanoate. S-Adenosyl-L-methionine + 8-Amino-7-oxononanoate <=> S-Adenosyl-4-methylthio-2-oxobutanoate + 7,8-Diaminononanoate (R03231, EC 2.6.1.62). Catalysed by adenosylmethionine---8-amino-7-oxononanoate aminotransferase: A7K98_06390.
Step 4: 7,8-Diaminononanoate => Dethiobiotin. ATP + 7,8-Diaminononanoate + CO2 <=> ADP + Orthophosphate + Dethiobiotin (R03182, EC 6.3.3.3). Catalysed by dethiobiotin synthetase: A7K98_06410, A7K98_09930.
Step 5: Dethiobiotin => Biotin. Dethiobiotin + Sulfur donor + 2 S-Adenosyl-L-methionine + 2 e- + 2 H+ <=> Biotin + 2 L-Methionine + 2 5'-Deoxyadenosine (R01078, EC 2.8.1.6). Catalysed by biotin synthase: A7K98_06395.

Further reactions
* 8-Amino-7-(carboxyamino)nonanoate => Dethiobiotin. 8-Amino-7-(carboxyamino)nonanoate + ATP <=> Dethiobiotin + ADP + Orthophosphate (R12934, EC 6.3.3.3). Catalysed by dethiobiotin synthetase: A7K98_06410, A7K98_09930.
* Biotin => Biotinyl-5'-AMP. ATP + Biotin <=> Diphosphate + Biotinyl-5'-AMP (R01074, EC 6.3.4.15). Catalysed by BirA family transcriptional regulator, biotin operon repressor / biotin---[acetyl-CoA-carboxylase] ligase: A7K98_18450.
* Biotinyl-5'-AMP => Holo-[carboxylase]. Biotinyl-5'-AMP + Apo-[carboxylase] <=> AMP + Holo-[carboxylase] (R05145, EC 6.3.4.15). Catalysed by BirA family transcriptional regulator, biotin operon repressor / biotin---[acetyl-CoA-carboxylase] ligase: A7K98_18450.
* Biotin sulfoxide => Biotin. Biotin sulfoxide + NADPH + H+ <=> Biotin + NADP+ + H2O (R10127, EC 1.-.-.-). Catalysed by biotin/methionine sulfoxide reductase: A7K98_19270, A7K98_17495, A7K98_16745.

Modules complete in this genome
* Biotin biosynthesis, pimeloyl-ACP/CoA => biotin (M00123)
* Pimeloyl-ACP biosynthesis, BioC-BioH pathway, malonyl-ACP => pimeloyl-ACP (M00572)
